Organism: Gilliamella intestini. Proteins placed by automatic annotation (unreviewed entries).

Member: tRNA (guanine(46)-N(7))-methyltransferase (EC 2.1.1.33). Genes: trmB (GA0061080_101638, A0A1C4B3B5)
  guanosine(46) in tRNA + S-adenosyl-L-methionine = N(7)-methylguanosine(46) in tRNA + S-adenosyl-L-homocysteine [RHEA:42708]

Pathway: N(7)-methylguanine-tRNA biosynthesis (trna modification) in Gilliamella intestini.
